MapMan bin: Photosynthesis > carbon dioxide-bicarbonate interconversion > alpha-type carbonic anhydrase
Species: Zoysia japonica ssp. nagirizaki
Database: MapMan bin assignment (PLAZA 5.0)
Identifier: 1.5.1
Parent bin: Photosynthesis > carbon dioxide-bicarbonate interconversion

Genes assigned to this bin (8):
Zjn_sc00097.1.g01490.1.am.mk Zjn_sc00006.1.g03880.1.am.mk Zjn_sc00020.1.g01820.1.sm.mk Zjn_sc00039.1.g01310.1.sm.mk Zjn_sc00069.1.g01810.1.am.mk Zjn_sc00028.1.g02320.1.am.mk Zjn_sc00106.1.g01350.1.am.mk Zjn_sc00015.1.g03320.1.sm.mkhc
